Non-homologous end-joining - Ricinus communis (castor bean)
KEGG pathway rcu03450
Organism: Ricinus communis (castor bean) (Eukaryotes > Plants > Eudicots > Spurge family)
Derived from the reference map by orthology, which does not show that the pathway is active here.
Class: Genetic Information Processing > Replication and repair

Genes:
8279146: ATP-dependent DNA helicase 2 subunit KU70 [K10884]
8270640: ATP-dependent DNA helicase 2 subunit KU80 [K10885]
8280791: DNA polymerase lambda-like isoform X1 [K03512; EC 2.7.7.7, 4.2.99.-]
8270388: LOW QUALITY PROTEIN: DNA polymerase lambda [K03512; EC 2.7.7.7, 4.2.99.-]
8279553: DNA ligase 4 [K10777; EC 6.5.1.1]
8280163: DNA repair protein XRCC4 [K10886]
8286892: DNA repair protein RAD50 isoform X1 [K10866; EC 3.6.-.-]
8282426: double-strand break repair protein MRE11 isoform X1 [K10865]
8274974: flap endonuclease 1 [K04799; EC 3.1.-.-]
